Isopentenyl diphosphate biosynthesis via DXP pathway in Ureibacillus terrenus

Class: Isoprenoid biosynthesis. Proteins placed by automatic annotation (unreviewed entries).

Sub-pathway: isopentenyl diphosphate from 1-deoxy-D-xylulose 5-phosphate
Step 1 of 6: 1-deoxy-D-xylulose-5-phosphate reductoisomerase (EC 1.1.1.267). Genes: dxr (FKZ59_04740, A0A540V4H7)
  2-C-methyl-D-erythritol 4-phosphate + NADP(+) = 1-deoxy-D-xylulose 5-phosphate + NADPH + H(+) [RHEA:13717]
Step 2 of 6: 2-C-methyl-D-erythritol 4-phosphate cytidylyltransferase (EC 2.7.7.60). Genes: ispD (FKZ59_06850, A0A540V2S9)
  2-C-methyl-D-erythritol 4-phosphate + CTP + H(+) = 4-CDP-2-C-methyl-D-erythritol + diphosphate [RHEA:13429]
Step 3 of 6: 4-(cytidine 5'-diphospho)-2-C-methyl-D-erythritol kinase (EC 2.7.1.148). Genes: ispE (FKZ59_12195, A0A540UYA2)
  4-CDP-2-C-methyl-D-erythritol + ATP = 4-CDP-2-C-methyl-D-erythritol 2-phosphate + ADP + H(+) [RHEA:18437]
Step 4 of 6: 2-C-methyl-D-erythritol 2,4-cyclodiphosphate synthase (EC 4.6.1.12). Genes: ispF (FKZ59_06845, A0A540V2Q4)
  4-CDP-2-C-methyl-D-erythritol 2-phosphate = 2-C-methyl-D-erythritol 2,4-cyclic diphosphate + CMP [RHEA:23864]
Step 5 of 6: (E)-4-hydroxy-3-methylbut-2-enyl-diphosphate synthase (flavodoxin) (EC 1.17.7.3). Genes: ispG (FKZ59_00905, A0A540V6B1)
  (2E)-4-hydroxy-3-methylbut-2-enyl diphosphate + oxidized [flavodoxin] + H2O + 2 H(+) = 2-C-methyl-D-erythritol 2,4-cyclic diphosphate + reduced [flavodoxin] [RHEA:43604]
Step 6 of 6: 4-hydroxy-3-methylbut-2-enyl diphosphate reductase (EC 1.17.7.4). Genes: ispH (FKZ59_03340, A0A540V4X0)
  dimethylallyl diphosphate + 2 oxidized [2Fe-2S]-[ferredoxin] + H2O = (2E)-4-hydroxy-3-methylbut-2-enyl diphosphate + 2 reduced [2Fe-2S]-[ferredoxin] + 2 H(+) [RHEA:24825]
  isopentenyl diphosphate + 2 oxidized [2Fe-2S]-[ferredoxin] + H2O = (2E)-4-hydroxy-3-methylbut-2-enyl diphosphate + 2 reduced [2Fe-2S]-[ferredoxin] + 2 H(+) [RHEA:24488]
